# External stimuli response > virus > virus infection > resistance factor (BTR1)

Organism: Cenchrus purpureus
Source: MapMan bin assignment (PLAZA 5.0)

Genes assigned to this bin (2):
- GWHGAORA025852
- GWHGAORA061170

Identifier: 26.11.3.2
Parent bin: External stimuli response > virus > virus infection
